One subsystem of Zymoseptoria_brevis_gca_000966595.ASM96659v1-M-810.5470989025437 (icakin/zt-temperature-prothioconazole), a genome-scale metabolic model of Zymoseptoria brevis: 6 reactions and 6 genes.
The model file names no subsystems; reactions are grouped by the subsystem or pathway that their identifiers have in BiGG, VMH, KEGG or MetaCyc, so a group may be only a fragment of its pathway.

reaction | equation | compartment | EC | gene rule | PMID
NADH:ferricytochrome-b5 oxidoreductase (1.6.2.2) | 2 ferricytochrome b5 + NADH(2-) ⇌ 2 ferrocytochrome b5 + H+ + NAD(1-) | cytosol | 1.6.2.2 | KJX94587 | -
acetyl-CoA:D-glucosamine-6-phosphate N-acetyltransferase (2.3.1.4) | acetyl-CoA(4-) + alpha-D-glucosamine 6-phosphate ⇌ N-acetyl-D-glucosamine 6-phosphate + coenzyme A(4-) + H+ | cytosol | 2.3.1.4 | KJY00996 | -
N-Acetyl-D-glucosamine 1-phosphate 1.6-phosphomutase (5.4.2.3) | N-acetyl-D-glucosamine 6-phosphate ⇌ N-acetyl-alpha-D-glucosamine 1-phosphate(2-) | cytosol | 5.4.2.3 | KJX99358 | -
UTP:N-acetyl-D-glucosamine-1-phosphate uridylyltransferase (2.7.7.23) | N-acetyl-alpha-D-glucosamine 1-phosphate(2-) + H+ + UTP(4-) → diphosphate(3-) + UDP-N-acetyl-alpha-D-glucosamine(2-) | cytosol | 2.7.7.23 | KJX96602 | -
UDP-N-acetyl-D-glucosamine:chitin 4-beta-N-acetylglucosaminyl-transferase (2.4.1.16) | UDP-N-acetyl-alpha-D-glucosamine(2-) → Chitin monomer + H+ + UDP(3-) | cytosol | 2.4.1.16 | KJX98447 | -
Chitin amidohydrolase (3.5.1.41) | Chitin monomer + water → acetate + chitosan + H+ | cytosol | 3.5.1.41 | KJX95178 | -

Subsystem: Amino sugar and nucleotide sugar metabolism